Organism: Pyrolobus fumarii 1A. Proteins placed by automatic annotation (unreviewed entries).

Member: diphthine synthase (EC 2.1.1.98). Genes: dphB (Pyrfu_1089, G0EF60)
  2-[(3S)-amino-3-carboxypropyl]-L-histidyl-[translation elongation factor 2] + 3 S-adenosyl-L-methionine = diphthine-[translation elongation factor 2] + 3 S-adenosyl-L-homocysteine + 3 H(+) [RHEA:36415]
Member: 2-(3-amino-3-carboxypropyl)histidine synthase (EC 2.5.1.108). Genes: Pyrfu_0174 (G0EET2)
  L-histidyl-[translation elongation factor 2] + S-adenosyl-L-methionine = 2-[(3S)-amino-3-carboxypropyl]-L-histidyl-[translation elongation factor 2] + S-methyl-5'-thioadenosine + H(+) [RHEA:36783]

Pathway: peptidyl-diphthamide biosynthesis (protein modification) in Pyrolobus fumarii 1A.
